# Lipid metabolism > fatty acid biosynthesis > plastidial fatty acid synthase (ptFAS) system > ketoacyl-ACP synthase (ptKAS) activities

Organism: Fragaria vesca
Source: MapMan bin assignment (PLAZA 5.0)

Lipid metabolism > fatty acid biosynthesis > plastidial fatty acid synthase (ptFAS) system > ketoacyl-ACP synthase (ptKAS) activities > ketoacyl-ACP synthase I (2):
- FvH4_5g11700
- FvH4_3g05870

Lipid metabolism > fatty acid biosynthesis > plastidial fatty acid synthase (ptFAS) system > ketoacyl-ACP synthase (ptKAS) activities > ketoacyl-ACP synthase II (2):
FvH4_1g09200, FvH4_6g35220

Lipid metabolism > fatty acid biosynthesis > plastidial fatty acid synthase (ptFAS) system > ketoacyl-ACP synthase (ptKAS) activities > ketoacyl-ACP synthase III (1):
- FvH4_5g00250

Identifier: 5.1.4.2
Parent bin: Lipid metabolism > fatty acid biosynthesis > plastidial fatty acid synthase (ptFAS) system
Child terms with annotated genes: Lipid metabolism > fatty acid biosynthesis > plastidial fatty acid synthase (ptFAS) system > ketoacyl-ACP synthase (ptKAS) activities > ketoacyl-ACP synthase I (2); Lipid metabolism > fatty acid biosynthesis > plastidial fatty acid synthase (ptFAS) system > ketoacyl-ACP synthase (ptKAS) activities > ketoacyl-ACP synthase II (2); Lipid metabolism > fatty acid biosynthesis > plastidial fatty acid synthase (ptFAS) system > ketoacyl-ACP synthase (ptKAS) activities > ketoacyl-ACP synthase III (1)
